Chorismate biosynthesis in Brevibacillus gelatini

Class: Metabolic intermediate biosynthesis. Proteins placed by automatic annotation (unreviewed entries).

Sub-pathway: chorismate from D-erythrose 4-phosphate and phosphoenolpyruvate
Step 2 of 7: 3-dehydroquinate synthase (EC 4.2.3.4). Genes: aroB (EDM57_08030, A0A3M8B5D7)
  7-phospho-2-dehydro-3-deoxy-D-arabino-heptonate = 3-dehydroquinate + phosphate [RHEA:21968]
Step 3 of 7: 3-dehydroquinate dehydratase (EC 4.2.1.10). Genes: aroQ (EDM57_07260, A0A3M8B6S2)
  3-dehydroquinate = 3-dehydroshikimate + H2O [RHEA:21096]
Step 4 of 7: shikimate dehydrogenase (NADP(+)) (EC 1.1.1.25); quinate/shikimate dehydrogenase [NAD(P)(+)] (EC 1.1.1.282); quinate/shikimate dehydrogenase (NAD(+)) (EC 1.1.1.24). Genes: aroE (EDM57_10115, A0A3M8B2H9)
  shikimate + NADP(+) = 3-dehydroshikimate + NADPH + H(+) [RHEA:17737]
  L-quinate + NAD(+) = 3-dehydroquinate + NADH + H(+) [RHEA:22364]
  shikimate + NAD(+) = 3-dehydroshikimate + NADH + H(+) [RHEA:17741]
Step 5 of 7: shikimate kinase (EC 2.7.1.71). Genes: aroK (EDM57_07150, A0A3M8B6Q2)
  shikimate + ATP = 3-phosphoshikimate + ADP + H(+) [RHEA:13121]
Step 6 of 7: 3-phosphoshikimate 1-carboxyvinyltransferase (EC 2.5.1.19). Genes: aroA (EDM57_08080, A0A3M8B6R6)
  3-phosphoshikimate + phosphoenolpyruvate = 5-O-(1-carboxyvinyl)-3-phosphoshikimate + phosphate [RHEA:21256]
Step 7 of 7: chorismate synthase (EC 4.2.3.5). Genes: aroC (EDM57_08025, A0A3M8B6Q6)
  5-O-(1-carboxyvinyl)-3-phosphoshikimate = chorismate + phosphate [RHEA:21020]
